L-leucine biosynthesis in Nocardioides dokdonensis FR1436

Class: Amino-acid biosynthesis. Proteins placed by automatic annotation (unreviewed entries).

Sub-pathway: L-leucine from 3-methyl-2-oxobutanoate
Step 1 of 4: 2-isopropylmalate synthase (EC 2.3.3.13). Genes: leuA_2 (I601_3772, A0A1A9GRV3)
  3-methyl-2-oxobutanoate + acetyl-CoA + H2O = (2S)-2-isopropylmalate + CoA + H(+) [RHEA:21524]
Step 2 of 4: 3-isopropylmalate dehydratase (EC 4.2.1.33). Genes: leuC (I601_2491, A0A1A9GKN6), leuD (I601_2492, A0A1A9GKU0)
  (2R,3S)-3-isopropylmalate = (2S)-2-isopropylmalate [RHEA:32287]
Step 3 of 4: 3-isopropylmalate dehydrogenase (EC 1.1.1.85). Genes: leuB (I601_2466, A0A1A9GKT5)
  (2R,3S)-3-isopropylmalate + NAD(+) = 4-methyl-2-oxopentanoate + CO2 + NADH [RHEA:32271]
Step 4 of 4: branched-chain-amino-acid transaminase (EC 2.6.1.42). Genes: ilvE (I601_2467, A0A1A9GN58)
  L-leucine + 2-oxoglutarate = 4-methyl-2-oxopentanoate + L-glutamate [RHEA:18321]
  L-valine + 2-oxoglutarate = 3-methyl-2-oxobutanoate + L-glutamate [RHEA:24813]
  L-isoleucine + 2-oxoglutarate = (S)-3-methyl-2-oxopentanoate + L-glutamate [RHEA:24801]
